LOC107404421 targets
Ziziphus jujuba, PlantRegMap

Product: ethylene-responsive transcription factor ABI4
Method: promoter scan with the factor's binding motif, no further support

Genes with the motif in their promoter (984):
LOC107403284 LOC107403312 LOC107403332 LOC107403349 LOC107403435 LOC107403486 LOC107403522 LOC107403525 LOC107403611 LOC107403624 LOC107403698 LOC107403794 LOC107403798 LOC107403862 LOC107403863 LOC107403953 LOC107403976 LOC107403994 LOC107404027 LOC107404115 LOC107404201 LOC107404206 LOC107404218 LOC107404221 LOC107404225
LOC107404321 LOC107404327 LOC107404352 LOC107404487 LOC107404490 LOC107404553 LOC107404625 LOC107404641 LOC107404650 LOC107404699 LOC107404716 LOC107404720 LOC107404727 LOC107404758 LOC107404779 LOC107404800 LOC107404813 LOC107404832 LOC107405097 LOC107405243 LOC107405246 LOC107405316 LOC107405328 LOC107405341 LOC107405376
LOC107405404 LOC107405433 LOC107405525 LOC107405575 LOC107405672 LOC107405682 LOC107405778 LOC107405791 LOC107405810 LOC107405856 LOC107405863 LOC107405886 LOC107405895 LOC107405964 LOC107406034 LOC107406106 LOC107406110 LOC107406143 LOC107406149 LOC107406171 LOC107406195 LOC107406230 LOC107406232 LOC107406317 LOC107406327
LOC107406328 LOC107406332 LOC107406335 LOC107406347 LOC107406407 LOC107406414 LOC107406566 LOC107406596 LOC107406642 LOC107406692 LOC107406752 LOC107406753 LOC107406814 LOC107406969 LOC107406974 LOC107406984 LOC107407063 LOC107407148 LOC107407150 LOC107407167 LOC107407243 LOC107407244 LOC107407245 LOC107407247 LOC107407257
LOC107407318 LOC107407340 LOC107407370 LOC107407389 LOC107407425 LOC107407441 LOC107407475 LOC107407494 LOC107407495 LOC107407496 LOC107407526 LOC107407533 LOC107407546 LOC107407547 LOC107407549 LOC107407582 LOC107407588 LOC107407596 LOC107407604 LOC107407612 LOC107407617 LOC107407620 LOC107407623 LOC107407624 LOC107407625
LOC107407626 LOC107407634 LOC107407635 LOC107407644 LOC107407645 LOC107407646 LOC107407717 LOC107407726 LOC107407734 LOC107407741 LOC107407742 LOC107407757 LOC107407760 LOC107407770 LOC107407781 LOC107407786 LOC107407787 LOC107407804 LOC107407827 LOC107407829 LOC107407838 LOC107407844 LOC107407849 LOC107407856 LOC107407857
LOC107407858 LOC107407875 LOC107407877 LOC107407903 LOC107407906 LOC107407907 LOC107407912 LOC107407917 LOC107407918 LOC107407919 LOC107407926 LOC107407936 LOC107407952 LOC107407953 LOC107407956 LOC107407971 LOC107407972 LOC107407991 LOC107408021 LOC107408022 LOC107408026 LOC107408032 LOC107408033 LOC107408037 LOC107408038
LOC107408039 LOC107408045 LOC107408046 LOC107408052 LOC107408060 LOC107408061 LOC107408073 LOC107408075 LOC107408079 LOC107408081 LOC107408082 LOC107408085 LOC107408101 LOC107408102 LOC107408111 LOC107408113 LOC107408114 LOC107408116 LOC107408126 LOC107408127 LOC107408133 LOC107408139 LOC107408140 LOC107408141 LOC107408164
LOC107408175 LOC107408184 LOC107408190 LOC107408200 LOC107408206 LOC107408209 LOC107408210 LOC107408211 LOC107408226 LOC107408227 LOC107408228 LOC107408236 LOC107408237 LOC107408260 LOC107408261 LOC107408264 LOC107408266 LOC107408269 LOC107408270 LOC107408272 LOC107408277 LOC107408295 LOC107408296 LOC107408302 LOC107408304
LOC107408318 LOC107408319 LOC107408321 LOC107408334 LOC107408335 LOC107408340 LOC107408341 LOC107408345 LOC107408353 LOC107408354 LOC107408355 LOC107408363 LOC107408364 LOC107408366 LOC107408368 LOC107408369 LOC107408379 LOC107408383 LOC107408385 LOC107408388 LOC107408389 LOC107408390 LOC107408391 LOC107408405 LOC107408406
LOC107408410 LOC107408415 LOC107408420 LOC107408421 LOC107408422 LOC107408423 LOC107408429 LOC107408430 LOC107408457 LOC107408458 LOC107408470 LOC107408471 LOC107408472 LOC107408481 LOC107408487 LOC107408499 LOC107408551 LOC107408553 LOC107408565 LOC107408572 LOC107408573 LOC107408584 LOC107408589 LOC107408603 LOC107408613
LOC107408626 LOC107408627 LOC107408632 LOC107408639 LOC107408640 LOC107408648 LOC107408670 LOC107408679 LOC107408683 LOC107408684 LOC107408685 LOC107408699 LOC107408702 LOC107408704 LOC107408719 LOC107408744 LOC107408753 LOC107408754 LOC107408796 LOC107408825 LOC107408826 LOC107408829 LOC107408830 LOC107408842 LOC107408854
LOC107408866 LOC107408888 LOC107408892 LOC107408893 LOC107408900 LOC107408901 LOC107408903 LOC107408917 LOC107408918 LOC107408933 LOC107408952 LOC107408972 LOC107408973 LOC107408978 LOC107408979 LOC107408985 LOC107409001 LOC107409003 LOC107409027 LOC107409047 LOC107409054 LOC107409055 LOC107409066 LOC107409067 LOC107409068
LOC107409069 LOC107409082 LOC107409086 LOC107409087 LOC107409094 LOC107409095 LOC107409111 LOC107409114 LOC107409133 LOC107409134 LOC107409135 LOC107409139 LOC107409145 LOC107409150 LOC107409170 LOC107409171 LOC107409187 LOC107409189 LOC107409193 LOC107409198 LOC107409206 LOC107409209 LOC107409211 LOC107409213 LOC107409222
LOC107409228 LOC107409238 LOC107409243 LOC107409256 LOC107409260 LOC107409267 LOC107409273 LOC107409289 LOC107409290 LOC107409294 LOC107409300 LOC107409306 LOC107409314 LOC107409321 LOC107409324 LOC107409329 LOC107409330 LOC107409331 LOC107409340 LOC107409356 LOC107409365 LOC107409366 LOC107409382 LOC107409383 LOC107409387
LOC107409390 LOC107409397 LOC107409399 LOC107409400 LOC107409411 LOC107409421 LOC107409428 LOC107409443 LOC107409449 LOC107409455 LOC107409458 LOC107409460 LOC107409463 LOC107409464 LOC107409486 LOC107409498 LOC107409499 LOC107409501 LOC107409507 LOC107409515 LOC107409517 LOC107409543 LOC107409549 LOC107409557 LOC107409563
LOC107409568 LOC107409569 LOC107409578 LOC107409583 LOC107409601 LOC107409607 LOC107409610 LOC107409616 LOC107409640 LOC107409646 LOC107409647 LOC107409654 LOC107409664 LOC107409672 LOC107409674 LOC107409675 LOC107409677 LOC107409686 LOC107409698 LOC107409706 LOC107409719 LOC107409725 LOC107409796 LOC107409928 LOC107409931
LOC107410060 LOC107410099 LOC107410105 LOC107410385 LOC107410441 LOC107410466 LOC107410632 LOC107410633 LOC107410712 LOC107410745 LOC107410768 LOC107410867 LOC107410893 LOC107410894 LOC107410904 LOC107410926 LOC107410930 LOC107411011 LOC107411029 LOC107411076 LOC107411080 LOC107411136 LOC107411168 LOC107411177 LOC107411181
LOC107411205 LOC107411302 LOC107411318 LOC107411368 LOC107411443 LOC107411457 LOC107411500 LOC107411509 LOC107411588 LOC107411614 LOC107411697 LOC107411768 LOC107411880 LOC107411907 LOC107411940 LOC107412049 LOC107412065 LOC107412116 LOC107412169 LOC107412235 LOC107412287 LOC107412330 LOC107412334 LOC107412342 LOC107412356
LOC107412365 LOC107412479 LOC107412489 LOC107412542 LOC107412543 LOC107412566 LOC107412580 LOC107412663 LOC107412926 LOC107413037 LOC107413171 LOC107413203 LOC107413214 LOC107413260 LOC107413280 LOC107413317 LOC107413409 LOC107413426 LOC107413445 LOC107413474 LOC107413475 LOC107413584 LOC107413638 LOC107413667 LOC107413794
LOC107413904 LOC107414082 LOC107414131 LOC107414267 LOC107414279 LOC107414307 LOC107414371 LOC107414384 LOC107414462 LOC107414548 LOC107414565 LOC107414624 LOC107414637 LOC107414655 LOC107414684 LOC107414728 LOC107414774 LOC107414794 LOC107414846 LOC107414868 LOC107414876 LOC107414898 LOC107414934 LOC107414960 LOC107414985
LOC107414991 LOC107415018 LOC107415057 LOC107415107 LOC107415123 LOC107415186 LOC107415188 LOC107415190 LOC107415230 LOC107415250 LOC107415268 LOC107415271 LOC107415280 LOC107415358 LOC107415400 LOC107415430 LOC107415446 LOC107415456 LOC107415457 LOC107415465 LOC107415550 LOC107415554 LOC107415583 LOC107415584 LOC107415612
LOC107415637 LOC107415644 LOC107415669 LOC107415676 LOC107415719 LOC107415720 LOC107415792 LOC107415800 LOC107415814 LOC107415932 LOC107416101 LOC107416116 LOC107416158 LOC107416160 LOC107416164 LOC107416245 LOC107416274 LOC107416362 LOC107416363 LOC107416507 LOC107416514 LOC107416524 LOC107416539 LOC107416555 LOC107416576
LOC107416579 LOC107416636 LOC107416657 LOC107416675 LOC107416677 LOC107416692 LOC107416724 LOC107416776 LOC107416863 LOC107416868 LOC107416887 LOC107416898 LOC107416907 LOC107416937 LOC107416953 LOC107416976 LOC107417007 LOC107417071 LOC107417381 LOC107417413 LOC107417550 LOC107417603 LOC107417626 LOC107417766 LOC107417878
LOC107417910 LOC107417973 LOC107418017 LOC107418142 LOC107418194 LOC107418209 LOC107418215 LOC107418258 LOC107418373 LOC107418481 LOC107418496 LOC107418553 LOC107418561 LOC107418567 LOC107418596 LOC107418676 LOC107418686 LOC107418825 LOC107418960 LOC107418962 LOC107418978 LOC107419070 LOC107419091 LOC107419095 LOC107419213
LOC107419216 LOC107419284 LOC107419440 LOC107419636 LOC107419679 LOC107419698 LOC107419717 LOC107419749 LOC107419751 LOC107419812 LOC107419819 LOC107419848 LOC107419901 LOC107419946 LOC107419959 LOC107419960 LOC107419972 LOC107419984 LOC107420041 LOC107420118 LOC107420306 LOC107420319 LOC107420408 LOC107420418 LOC107420426
LOC107420520 LOC107420528 LOC107420537 LOC107420542 LOC107420740 LOC107420783 LOC107421028 LOC107421033 LOC107421095 LOC107421096 LOC107421200 LOC107421223 LOC107421241 LOC107421318 LOC107421485 LOC107421487 LOC107421491 LOC107421533 LOC107421552 LOC107421580 LOC107421609 LOC107421616 LOC107421680 LOC107421701 LOC107421715
LOC107421753 LOC107421758 LOC107421812 LOC107421868 LOC107421870 LOC107421947 LOC107421981 LOC107422054 LOC107422082 LOC107422087 LOC107422209 LOC107422240 LOC107422257 LOC107422318 LOC107422438 LOC107422569 LOC107422597 LOC107422633 LOC107422642 LOC107422646 LOC107422748 LOC107422849 LOC107422900 LOC107422908 LOC107423037
LOC107423038 LOC107423041 LOC107423162 LOC107423181 LOC107423291 LOC107423292 LOC107423304 LOC107423322 LOC107423370 LOC107423510 LOC107423512 LOC107423523 LOC107423586 LOC107423600 LOC107423710 LOC107423742 LOC107423775 LOC107423788 LOC107423888 LOC107423928 LOC107423957 LOC107423960 LOC107423987 LOC107423996 LOC107424016
LOC107424111 LOC107424124 LOC107424125 LOC107424171 LOC107424246 LOC107424366 LOC107424379 LOC107424471 LOC107424483 LOC107424506 LOC107424529 LOC107424538 LOC107424592 LOC107424661 LOC107424717 LOC107424718 LOC107424733 LOC107424740 LOC107424833 LOC107424878 LOC107424889 LOC107424891 LOC107424925 LOC107424986 LOC107425084
LOC107425216 LOC107425236 LOC107425267 LOC107425315 LOC107425354 LOC107425385 LOC107425435 LOC107425437 LOC107425508 LOC107425558 LOC107425656 LOC107425701 LOC107425865 LOC107425888 LOC107425899 LOC107425934 LOC107425935 LOC107425948 LOC107425973 LOC107425977 LOC107426012 LOC107426067 LOC107426068 LOC107426185 LOC107426225
LOC107426227 LOC107426288 LOC107426289 LOC107426295 LOC107426329 LOC107426473 LOC107426513 LOC107426623 LOC107426675 LOC107426723 LOC107426741 LOC107426761 LOC107426856 LOC107426878 LOC107426919 LOC107427012 LOC107427043 LOC107427154 LOC107427165 LOC107427371 LOC107427417 LOC107427418 LOC107427478 LOC107427548 LOC107427582
LOC107427782 LOC107427786 LOC107427797 LOC107427895 LOC107427941 LOC107427957 LOC107427991 LOC107428056 LOC107428067 LOC107428112 LOC107428194 LOC107428199 LOC107428220 LOC107428222 LOC107428248 LOC107428316 LOC107428321 LOC107428324 LOC107428338 LOC107428355 LOC107428387 LOC107428487 LOC107428504 LOC107428505 LOC107428540
LOC107428555 LOC107428583 LOC107428612 LOC107428706 LOC107428844 LOC107428881 LOC107428995 LOC107429126 LOC107429284 LOC107429292 LOC107429300 LOC107429368 LOC107429370 LOC107429404 LOC107429475 LOC107429493 LOC107429585 LOC107429591 LOC107429593 LOC107429598 LOC107429641 LOC107429679 LOC107429684 LOC107429705 LOC107429725
LOC107429754 LOC107429821 LOC107429825 LOC107429827 LOC107429841 LOC107429906 LOC107429909 LOC107430173 LOC107430179 LOC107430180 LOC107430322 LOC107430355 LOC107430448 LOC107430449 LOC107430474 LOC107430475 LOC107430526 LOC107430618 LOC107430623 LOC107430690 LOC107430708 LOC107430732 LOC107430802 LOC107430837 LOC107430932
LOC107430962 LOC107430989 LOC107431211 LOC107431323 LOC107431400 LOC107431403 LOC107431438 LOC107431482 LOC107431494 LOC107431547 LOC107431758 LOC107431768 LOC107431785 LOC107431869 LOC107431943 LOC107431989 LOC107432031 LOC107432061 LOC107432065 LOC107432084 LOC107432141 LOC107432222 LOC107432230 LOC107432262 LOC107432265
LOC107432290 LOC107432329 LOC107432351 LOC107432359 LOC107432391 LOC107432413 LOC107432439 LOC107432448 LOC107432450 LOC107432451 LOC107432796 LOC107432825 LOC107432914 LOC107432962 LOC107433011 LOC107433023 LOC107433089 LOC107433136 LOC107433146 LOC107433201 LOC107433327 LOC107433350 LOC107433361 LOC107433390 LOC107433455
LOC107433468 LOC107433495 LOC107433523 LOC107433565 LOC107433571 LOC107433613 LOC107433655 LOC107433703 LOC107433706 LOC107433721 LOC107433736 LOC107433772 LOC107433779 LOC107433813 LOC107433987 LOC107433990 LOC107434001 LOC107434101 LOC107434218 LOC107434275 LOC107434289 LOC107434310 LOC107434359 LOC107434467 LOC107434478
LOC107434493 LOC107434494 LOC107434617 LOC107434673 LOC107434686 LOC107434687 LOC107434689 LOC107434692 LOC107434693 LOC107434740 LOC107435140 LOC107435183 LOC107435233 LOC107435392 LOC107435548 LOC107435596 LOC107435658 LOC107435660 LOC107435678 LOC107435718 LOC107435831 LOC107435876 LOC107435963 TRNAA-CGC TRNAE-CUC
TRNAE-UUC TRNAK-UUU TRNAL-AAG TRNAP-AGG TRNAR-ACG TRNAR-CCU TRNAS-GGA TRNAT-GGU TRNAV-AAC
